Organism: Methylophilus rhizosphaerae. Proteins placed by automatic annotation (unreviewed entries).

Sub-pathway: UDP from UMP (UMPK route)
Step 1 of 1: UMP kinase (EC 2.7.4.22). Genes: pyrH (SAMN05192566_0395, A0A1G8ZLH9)
  UMP + ATP = UDP + ADP [RHEA:24400]

Sub-pathway: CTP from UDP
Step 2 of 2: CTP synthase (glutamine hydrolyzing) (EC 6.3.4.2). Genes: pyrG (SAMN05192566_0986, A0A1G9B4L5)
  UTP + L-glutamine + ATP + H2O = CTP + L-glutamate + ADP + phosphate + 2 H(+) [RHEA:26426]
  L-glutamine + H2O = L-glutamate + NH4(+) [RHEA:15889]
  UTP + NH4(+) + ATP = CTP + ADP + phosphate + 2 H(+) [RHEA:16597]

Pathway: CTP biosynthesis via de novo pathway (pyrimidine metabolism) in Methylophilus rhizosphaerae.
